MapMan bin: Cell wall > cutin and suberin > cuticular lipid formation
Species: Arabidopsis thaliana
Database: MapMan bin assignment (Mercator4 X4, Ensembl Plants 39)
Identifier: 21.9.1
Parent bin: Cell wall > cutin and suberin
Child terms with annotated genes: Cell wall > cutin and suberin > cuticular lipid formation > fatty acyl omega-hydroxylase (2); Cell wall > cutin and suberin > cuticular lipid formation > fatty acyl in-chain hydroxylase (4); Cell wall > cutin and suberin > cuticular lipid formation > very-long-chain fatty acyl omega-hydroxylase (1); Cell wall > cutin and suberin > cuticular lipid formation > omega-hydroxy fatty acyl dehydrogenase (1); Cell wall > cutin and suberin > cuticular lipid formation > monoacylglyceryl ester monomer synthesis (2); Cell wall > cutin and suberin > cuticular lipid formation > acyl-reduction pathway (19); Cell wall > cutin and suberin > cuticular lipid formation > alkane-forming pathway (8)

Cell wall > cutin and suberin > cuticular lipid formation > fatty acyl omega-hydroxylase (2):
- CYP86A2 (cytochrome P450, family 86, subfamily A, polypeptide 2)
- CYP86A7 (cytochrome P450, family 86, subfamily A, polypeptide 7)

Cell wall > cutin and suberin > cuticular lipid formation > fatty acyl in-chain hydroxylase (4):
- CYP77A4 (cytochrome P450, family 77, subfamily A, polypeptide 4)
- CYP77A6 (cytochrome P450, family 77, subfamily A, polypeptide 6)
- CYP77A9 (cytochrome P450, family 77, subfamily A, polypeptide 9)
- UNE9 (Cytochrome P450 superfamily protein)

Cell wall > cutin and suberin > cuticular lipid formation > very-long-chain fatty acyl omega-hydroxylase (1):
- AT5G08250 (Cytochrome P450 superfamily protein)

Cell wall > cutin and suberin > cuticular lipid formation > omega-hydroxy fatty acyl dehydrogenase (1):
HTH

Cell wall > cutin and suberin > cuticular lipid formation > monoacylglyceryl ester monomer synthesis (2):
GPAT7, GPAT8

Cell wall > cutin and suberin > cuticular lipid formation > acyl-reduction pathway (19):
- AT1G72110 (O-acyltransferase (WSD1-like) family protein)
- AT2G38995 (O-acyltransferase (WSD1-like) family protein)
- AT2G43255 (O-acyltransferase WSD1-like protein)
- AT3G49190 (O-acyltransferase (WSD1-like) family protein)
- AT3G49200 (O-acyltransferase (WSD1-like) family protein)
- AT3G49210 (O-acyltransferase (WSD1-like) family protein)
- AT5G12420 (O-acyltransferase (WSD1-like) family protein)
- AT5G16350 (O-acyltransferase (WSD1-like) family protein)
- AT5G22490 (O-acyltransferase (WSD1-like) family protein)
- AT5G53380 (O-acyltransferase (WSD1-like) family protein)
- CER4 (Jojoba acyl CoA reductase-related male sterility protein)
- FAR1
- FAR4 (fatty acid reductase 4)
- FAR5 (fatty acid reductase 5)
- FAR6 (fatty acid reductase 6)
- FAR7 (fatty acid reductase 7)
- FAR8 (fatty acid reductase 8)
- FOP1 (O-acyltransferase (WSD1-like) family protein)
- WSD1 (O-acyltransferase (WSD1-like) family protein)

Cell wall > cutin and suberin > cuticular lipid formation > alkane-forming pathway (8):
CER1 CB5-C CYP96A15 AT2G37700 AT1G02190 CB5-B CB5-A CB5-D
